Organism: Oceanobacillus oncorhynchi. Proteins placed by automatic annotation (unreviewed entries).

Member: D-alanine--D-alanine ligase (EC 6.3.2.4). Genes: ddlA (BN997_03956, A0A0A1MLS3)
  2 D-alanine + ATP = D-alanyl-D-alanine + ADP + phosphate + H(+) [RHEA:11224]
Member: UDP-N-acetylmuramate dehydrogenase (EC 1.3.1.98). Genes: murB (BN997_02316, A0A0A1MAS8)
  UDP-N-acetyl-alpha-D-muramate + NADP(+) = UDP-N-acetyl-3-O-(1-carboxyvinyl)-alpha-D-glucosamine + NADPH + H(+) [RHEA:12248]
Member: glutamate racemase (EC 5.1.1.3). Genes: murI_2 (BN997_03852, A0A0A1MWG3)
  L-glutamate = D-glutamate [RHEA:12813]
Member: UDP-N-acetylmuramoyl-L-alanine--D-glutamate ligase (EC 6.3.2.9). Genes: murD (BN997_04337, A0A0A1MG74)
  UDP-N-acetyl-alpha-D-muramoyl-L-alanine + D-glutamate + ATP = UDP-N-acetyl-alpha-D-muramoyl-L-alanyl-D-glutamate + ADP + phosphate + H(+) [RHEA:16429]
Member: UDP-N-acetylglucosamine 1-carboxyvinyltransferase (EC 2.5.1.7). Genes: murAB (BN997_00559, A0A0A1M643), murAA (BN997_00591, A0A0A1MMA3)
  phosphoenolpyruvate + UDP-N-acetyl-alpha-D-glucosamine = UDP-N-acetyl-3-O-(1-carboxyvinyl)-alpha-D-glucosamine + phosphate [RHEA:18681]
Member: UDP-N-acetylmuramate--L-alanine ligase (EC 6.3.2.8). Genes: murC (BN997_04534, A0A0A1N0V1)
  UDP-N-acetyl-alpha-D-muramate + L-alanine + ATP = UDP-N-acetyl-alpha-D-muramoyl-L-alanine + ADP + phosphate + H(+) [RHEA:23372]
Member: UDP-N-acetylmuramoyl-L-alanyl-D-glutamate--2,6-diaminopimelate ligase (EC 6.3.2.13). Genes: murE_2 (BN997_04340, A0A0A1MMW4)
  UDP-N-acetyl-alpha-D-muramoyl-L-alanyl-D-glutamate + meso-2,6-diaminopimelate + ATP = UDP-N-acetyl-alpha-D-muramoyl-L-alanyl-gamma-D-glutamyl-meso-2,6-diaminopimelate + ADP + phosphate + H(+) [RHEA:23676]
Member: UDP-N-acetylmuramoyl-tripeptide--D-alanyl-D-alanine ligase (EC 6.3.2.10). Genes: murF (BN997_04339, A0A0A1MYG2)
  D-alanyl-D-alanine + UDP-N-acetyl-alpha-D-muramoyl-L-alanyl-gamma-D-glutamyl-meso-2,6-diaminopimelate + ATP = UDP-N-acetyl-alpha-D-muramoyl-L-alanyl-gamma-D-glutamyl-meso-2,6-diaminopimeloyl-D-alanyl-D-alanine + ADP + phosphate + H(+) [RHEA:28374]
Member: phospho-N-acetylmuramoyl-pentapeptide-transferase (EC 2.7.8.13). Genes: mraY (BN997_04338, A0A0A1N096)
  UDP-N-acetyl-alpha-D-muramoyl-L-alanyl-gamma-D-glutamyl-meso-2,6-diaminopimeloyl-D-alanyl-D-alanine + di-trans,octa-cis-undecaprenyl phosphate = di-trans,octa-cis-undecaprenyl diphospho-N-acetyl-alpha-D-muramoyl-L-alanyl-D-glutamyl-meso-2,6-diaminopimeloyl-D-alanyl-D-alanine + UMP [RHEA:28386]
Member: undecaprenyldiphospho-muramoylpentapeptide beta-N-acetylglucosaminyltransferase (EC 2.4.1.227). Genes: murG (BN997_03396, A0A0A1MXF7)
  di-trans,octa-cis-undecaprenyl diphospho-N-acetyl-alpha-D-muramoyl-L-alanyl-D-glutamyl-meso-2,6-diaminopimeloyl-D-alanyl-D-alanine + UDP-N-acetyl-alpha-D-glucosamine = di-trans,octa-cis-undecaprenyl diphospho-[N-acetyl-alpha-D-glucosaminyl-(1->4)]-N-acetyl-alpha-D-muramoyl-L-alanyl-D-glutamyl-meso-2,6-diaminopimeloyl-D-alanyl-D-alanine + UDP + H(+) [RHEA:31227]
Other members. Genes: dacA (BN997_00088, A0A0A1M4T3), pbp_2 (BN997_01775, A0A0A1M9A7), pbpB (BN997_04342, A0A0A1MG79), pbpH_1 (BN997_02684, A0A0A1MID7), pbp_1 (BN997_01000, A0A0A1MND4), murE_1 (BN997_02682, A0A0A1MVE3), dacF (BN997_03723, A0A0A1MWP6), spoVD (BN997_04341, A0A0A1MY01), pbpH_2 (BN997_04087, A0A0A1MZH3)

Pathway: peptidoglycan biosynthesis (cell wall biogenesis) in Oceanobacillus oncorhynchi.
